Organism: Thiothrix nivea DSM 5205. Proteins placed by automatic annotation (unreviewed entries).

Sub-pathway: L-leucine from 3-methyl-2-oxobutanoate
Step 1 of 4: 2-isopropylmalate synthase (EC 2.3.3.13). Genes: leuA (Thini_3994, A0A656HJF6)
  3-methyl-2-oxobutanoate + acetyl-CoA + H2O = (2S)-2-isopropylmalate + CoA + H(+) [RHEA:21524]
Step 2 of 4: 3-isopropylmalate dehydratase (EC 4.2.1.33). Genes: leuD (Thini_3647, A0A656HGK2), leuC (Thini_3645, A0A656HLI5)
  (2R,3S)-3-isopropylmalate = (2S)-2-isopropylmalate [RHEA:32287]
Step 3 of 4: 3-isopropylmalate dehydrogenase (EC 1.1.1.85). Genes: leuB (Thini_3648, A0A656HIX6), leuB (Thini_4278, A0A656HN30)
  (2R,3S)-3-isopropylmalate + NAD(+) = 4-methyl-2-oxopentanoate + CO2 + NADH [RHEA:32271]
Step 4 of 4: branched-chain-amino-acid transaminase (EC 2.6.1.42). Genes: ilvE (Thini_2199, A0A656HFJ0)
  L-leucine + 2-oxoglutarate = 4-methyl-2-oxopentanoate + L-glutamate [RHEA:18321]
  L-isoleucine + 2-oxoglutarate = (S)-3-methyl-2-oxopentanoate + L-glutamate [RHEA:24801]
  L-valine + 2-oxoglutarate = 3-methyl-2-oxobutanoate + L-glutamate [RHEA:24813]
Step 4 of 4: branched-chain-amino-acid transaminase (EC 2.6.1.42). Genes: ilvE (Thini_1898, A0A656HEQ6)
  L-valine + 2-oxoglutarate = 3-methyl-2-oxobutanoate + L-glutamate [RHEA:24813]
  L-isoleucine + 2-oxoglutarate = (S)-3-methyl-2-oxopentanoate + L-glutamate [RHEA:24801]
  L-leucine + 2-oxoglutarate = 4-methyl-2-oxopentanoate + L-glutamate [RHEA:18321]

Pathway: L-leucine biosynthesis (amino-acid biosynthesis) in Thiothrix nivea DSM 5205.
